One subsystem of EMBL GEMs Leptolyngbya boryana dg5, a genome-scale metabolic model of Leptolyngbya boryana dg5: 7 reactions and 1 gene.
The model file names no subsystems; reactions are grouped by the subsystem or pathway that their identifiers have in BiGG, VMH, KEGG or MetaCyc, so a group may be only a fragment of its pathway.

1. FMN dependent monooxygenase  ethanesulfonate
   O2 + Ethanesulfonate + Flavin mononucleotide reduced -> Acetaldehyde + FMN + H+ + H2O + Sulfite  (cytosol)
   Genes: WP_017290786.1

2. FmnRD dependent monooxygenase  methanesulfonate
   Methanesulfonate + O2 + Flavin mononucleotide reduced -> Formaldehyde + FMN + H+ + H2O + Sulfite  (cytosol)
   Genes: WP_017290786.1

3. FMN dependent monooxygenase  butanesulfonate
   O2 + Butanesulfonate + Flavin mononucleotide reduced -> Butanal + FMN + H+ + H2O + Sulfite  (cytosol)
   Genes: WP_017290786.1

4. FMN dependent monooxygenase  hexanesulfonate
   O2 + Flavin mononucleotide reduced + Hexanesulfonate -> FMN + H+ + H2O + Sulfite + Hexanal  (cytosol)
   Genes: WP_017290786.1

5. FMN dependent monooxygenase  taurine
   O2 + Taurine + Flavin mononucleotide reduced -> FMN + H+ + H2O + Sulfite + Aminoacetaldehyde  (cytosol)
   Genes: WP_017290786.1

6. FMN dependent monooxygenase  sulfoacetate
   O2 + Flavin mononucleotide reduced + Sulfoacetate -> FMN + Glyoxylate + H+ + H2O + Sulfite  (cytosol)
   Genes: WP_017290786.1

7. FMN dependent monooxygenase  isethionate
   O2 + Flavin mononucleotide reduced + Isethionate -> FMN + Glycolaldehyde + H+ + H2O + Sulfite  (cytosol)
   Genes: WP_017290786.1

Subsystem: Phosphate and sulfur